IMP biosynthesis via de novo pathway in Leifsonia naganoensis

Class: Purine metabolism. Proteins placed by automatic annotation (unreviewed entries).

Sub-pathway: IMP from 5-formamido-1-(5-phospho-D-ribosyl)imidazole-4-carboxamide
Step 1 of 1: IMP cyclohydrolase (EC 3.5.4.10); phosphoribosylaminoimidazolecarboxamide formyltransferase (EC 2.1.2.3). Genes: purH (HNR14_002728, A0A853DRJ3)
  IMP + H2O = 5-formamido-1-(5-phospho-D-ribosyl)imidazole-4-carboxamide [RHEA:18445]
  (6R)-10-formyltetrahydrofolate + 5-amino-1-(5-phospho-beta-D-ribosyl)imidazole-4-carboxamide = 5-formamido-1-(5-phospho-D-ribosyl)imidazole-4-carboxamide + (6S)-5,6,7,8-tetrahydrofolate [RHEA:22192]

Sub-pathway: N(1)-(5-phospho-D-ribosyl)glycinamide from 5-phospho-alpha-D-ribose 1-diphosphate
Step 1 of 2: amidophosphoribosyltransferase (EC 2.4.2.14). Genes: purF (HNR14_002216, A0A853DWG1)
  5-phospho-beta-D-ribosylamine + L-glutamate + diphosphate = 5-phospho-alpha-D-ribose 1-diphosphate + L-glutamine + H2O [RHEA:14905]
Step 2 of 2: phosphoribosylamine--glycine ligase (EC 6.3.4.13). Genes: purD (HNR14_002213, A0A853DMA7)
  5-phospho-beta-D-ribosylamine + glycine + ATP = N(1)-(5-phospho-beta-D-ribosyl)glycinamide + ADP + phosphate + H(+) [RHEA:17453]

Sub-pathway: N(2)-formyl-N(1)-(5-phospho-D-ribosyl)glycinamide from N(1)-(5-phospho-D-ribosyl)glycinamide (10-formyl THF route)
Step 1 of 1: phosphoribosylglycinamide formyltransferase 1 (EC 2.1.2.2). Genes: purN (HNR14_002727, A0A853DP43)
  N(1)-(5-phospho-beta-D-ribosyl)glycinamide + (6R)-10-formyltetrahydrofolate = N(2)-formyl-N(1)-(5-phospho-beta-D-ribosyl)glycinamide + (6S)-5,6,7,8-tetrahydrofolate + H(+) [RHEA:15053]

Sub-pathway: 5-amino-1-(5-phospho-D-ribosyl)imidazole from N(2)-formyl-N(1)-(5-phospho-D-ribosyl)glycinamide
Step 1 of 2: phosphoribosylformylglycinamidine synthase (EC 6.3.5.3). Genes: purL (HNR14_002186, A0A853DWE0)
  N(2)-formyl-N(1)-(5-phospho-beta-D-ribosyl)glycinamide + L-glutamine + ATP + H2O = 2-formamido-N(1)-(5-O-phospho-beta-D-ribosyl)acetamidine + L-glutamate + ADP + phosphate + H(+) [RHEA:17129]
Step 1 of 2: phosphoribosylformylglycinamidine synthase (EC 6.3.5.3); glutaminase (EC 3.5.1.2). Genes: purQ (HNR14_002191, A0A853DVR6)
  N(2)-formyl-N(1)-(5-phospho-beta-D-ribosyl)glycinamide + L-glutamine + ATP + H2O = 2-formamido-N(1)-(5-O-phospho-beta-D-ribosyl)acetamidine + L-glutamate + ADP + phosphate + H(+) [RHEA:17129]
  L-glutamine + H2O = L-glutamate + NH4(+) [RHEA:15889]
Step 2 of 2: phosphoribosylformylglycinamidine cyclo-ligase (EC 6.3.3.1). Genes: purM (HNR14_002217, A0A853DMN4)
  2-formamido-N(1)-(5-O-phospho-beta-D-ribosyl)acetamidine + ATP = 5-amino-1-(5-phospho-beta-D-ribosyl)imidazole + ADP + phosphate + H(+) [RHEA:23032]

Sub-pathway: 5-amino-1-(5-phospho-D-ribosyl)imidazole-4-carboxylate from 5-amino-1-(5-phospho-D-ribosyl)imidazole (N5-CAIR route)
Step 1 of 2: 5-(carboxyamino)imidazole ribonucleotide synthase (EC 6.3.4.18). Genes: purK (HNR14_000630, A0A853DML9)
  5-amino-1-(5-phospho-beta-D-ribosyl)imidazole + hydrogencarbonate + ATP = 5-carboxyamino-1-(5-phospho-D-ribosyl)imidazole + ADP + phosphate + 2 H(+) [RHEA:19317]
Step 2 of 2: 5-(carboxyamino)imidazole ribonucleotide mutase (EC 5.4.99.18). Genes: purE (HNR14_000629, A0A853DK54)
  5-carboxyamino-1-(5-phospho-D-ribosyl)imidazole + H(+) = 5-amino-1-(5-phospho-D-ribosyl)imidazole-4-carboxylate [RHEA:13193]

Sub-pathway: 5-amino-1-(5-phospho-D-ribosyl)imidazole-4-carboxamide from 5-amino-1-(5-phospho-D-ribosyl)imidazole-4-carboxylate
Step 1 of 2: phosphoribosylaminoimidazolesuccinocarboxamide synthase (EC 6.3.2.6). Genes: purC (HNR14_002206, A0A853DWF5)
  5-amino-1-(5-phospho-D-ribosyl)imidazole-4-carboxylate + L-aspartate + ATP = (2S)-2-[5-amino-1-(5-phospho-beta-D-ribosyl)imidazole-4-carboxamido]succinate + ADP + phosphate + 2 H(+) [RHEA:22628]

Sub-pathway: formate from 10-formyl-5,6,7,8-tetrahydrofolate
Step 1 of 1: formyltetrahydrofolate deformylase (EC 3.5.1.10). Genes: purU (HNR14_002755, A0A853DVA2)
  (6R)-10-formyltetrahydrofolate + H2O = (6S)-5,6,7,8-tetrahydrofolate + formate + H(+) [RHEA:19833]
